IMP biosynthesis via de novo pathway in Drosophila willistoni

Class: Purine metabolism. Proteins placed by automatic annotation (unreviewed entries).

Sub-pathway: 5-amino-1-(5-phospho-D-ribosyl)imidazole from N(2)-formyl-N(1)-(5-phospho-D-ribosyl)glycinamide
Step 1 of 2: phosphoribosylformylglycinamidine synthase (EC 6.3.5.3). Genes: Dwil\GK15397 (Dwil_GK15397, B4MUY2)
  N(2)-formyl-N(1)-(5-phospho-beta-D-ribosyl)glycinamide + L-glutamine + ATP + H2O = 2-formamido-N(1)-(5-O-phospho-beta-D-ribosyl)acetamidine + L-glutamate + ADP + phosphate + H(+) [RHEA:17129]
Step 2 of 2: phosphoribosylformylglycinamidine cyclo-ligase (EC 6.3.3.1); phosphoribosylamine--glycine ligase (EC 6.3.4.13); phosphoribosylglycinamide formyltransferase 1 (EC 2.1.2.2). Genes: Dwil\GK14862 (Dwil_GK14862, B4MUE3)
  2-formamido-N(1)-(5-O-phospho-beta-D-ribosyl)acetamidine + ATP = 5-amino-1-(5-phospho-beta-D-ribosyl)imidazole + ADP + phosphate + H(+) [RHEA:23032]
  5-phospho-beta-D-ribosylamine + glycine + ATP = N(1)-(5-phospho-beta-D-ribosyl)glycinamide + ADP + phosphate + H(+) [RHEA:17453]
  N(1)-(5-phospho-beta-D-ribosyl)glycinamide + (6R)-10-formyltetrahydrofolate = N(2)-formyl-N(1)-(5-phospho-beta-D-ribosyl)glycinamide + (6S)-5,6,7,8-tetrahydrofolate + H(+) [RHEA:15053]

Sub-pathway: 5-amino-1-(5-phospho-D-ribosyl)imidazole-4-carboxamide from 5-amino-1-(5-phospho-D-ribosyl)imidazole-4-carboxylate
Step 2 of 2: adenylosuccinate lyase (EC 4.3.2.2). Genes: Dwil\GK13848 (Dwil_GK13848, B4NJF6)
  (2S)-2-[5-amino-1-(5-phospho-beta-D-ribosyl)imidazole-4-carboxamido]succinate = 5-amino-1-(5-phospho-beta-D-ribosyl)imidazole-4-carboxamide + fumarate [RHEA:23920]
  N(6)-(1,2-dicarboxyethyl)-AMP = fumarate + AMP [RHEA:16853]

Sub-pathway: IMP from 5-formamido-1-(5-phospho-D-ribosyl)imidazole-4-carboxamide
Step 1 of 1: IMP cyclohydrolase (EC 3.5.4.10); phosphoribosylaminoimidazolecarboxamide formyltransferase (EC 2.1.2.3). Genes: Dwil\GK12972 (Dwil_GK12972, B4NI49)
  IMP + H2O = 5-formamido-1-(5-phospho-D-ribosyl)imidazole-4-carboxamide [RHEA:18445]
  (6R)-10-formyltetrahydrofolate + 5-amino-1-(5-phospho-beta-D-ribosyl)imidazole-4-carboxamide = 5-formamido-1-(5-phospho-D-ribosyl)imidazole-4-carboxamide + (6S)-5,6,7,8-tetrahydrofolate [RHEA:22192]
  10-formyldihydrofolate + 5-amino-1-(5-phospho-beta-D-ribosyl)imidazole-4-carboxamide = 5-formamido-1-(5-phospho-D-ribosyl)imidazole-4-carboxamide + 7,8-dihydrofolate [RHEA:59144]

Sub-pathway: N(1)-(5-phospho-D-ribosyl)glycinamide from 5-phospho-alpha-D-ribose 1-diphosphate
Step 1 of 2: amidophosphoribosyltransferase (EC 2.4.2.14). Genes: Dwil\GK12572 (Dwil_GK12572, B4N2V5), Dwil\GK11050 (Dwil_GK11050, B4N8D3)
  5-phospho-beta-D-ribosylamine + L-glutamate + diphosphate = 5-phospho-alpha-D-ribose 1-diphosphate + L-glutamine + H2O [RHEA:14905]

Not placed at a step:
Other members. Genes: Dwil\GK16398 (Dwil_GK16398, B4N1Z1)
